Organism: Eubacterium barkeri. Proteins placed by automatic annotation (unreviewed entries).

Member: tRNA-guanosine(34) preQ1 transglycosylase (EC 2.4.2.29). Genes: tgt (SAMN04488579_10321, A0A1H3CAC0)
  7-aminomethyl-7-carbaguanine + guanosine(34) in tRNA = 7-aminomethyl-7-carbaguanosine(34) in tRNA + guanine [RHEA:24104]
Member: S-adenosylmethionine:tRNA ribosyltransferase-isomerase (EC 2.4.99.17). Genes: queA (SAMN04488579_10322, A0A1H3CAB3)
  7-aminomethyl-7-carbaguanosine(34) in tRNA + S-adenosyl-L-methionine = epoxyqueuosine(34) in tRNA + adenine + L-methionine + 2 H(+) [RHEA:32155]

Pathway: tRNA-queuosine biosynthesis (trna modification) in Eubacterium barkeri.
